A KEGG organism pathway
Organism: Chionomys nivalis (European snow vole) (Eukaryotes > Animals > Mammals > Rodents)
Genes are placed on KEGG's reference pathway by orthology. The organism may not use every step.
Only part of this genome's gene assignments is listed here.

[Interactions and regulation (reference wiring, genes placed by orthology)]
* Ultra-long-chain omega-hydroxy fatty acid binds Dsg1 group (Dsg1, Dsg2, Dsg3, Dsg4).

[Genes]
* Sptlc3 (130881351): serine palmitoyltransferase [K00654; EC 2.3.1.50]
* Sptlc2 (130882461): serine palmitoyltransferase [K00654; EC 2.3.1.50]
* Sptlc1 (130885994): serine palmitoyltransferase [K00654; EC 2.3.1.50]
* Ugcg (130888176): ceramide glucosyltransferase [K00720; EC 2.4.1.80]
* Gba1 (130889486): glucosylceramidase [K01201; EC 3.2.1.45]
* Furin (130865203): furin [K01349; EC 3.4.21.75]
* Padi1 (130883889): protein-arginine deiminase [K01481; EC 3.5.3.15]
* Padi3 (130883890): protein-arginine deiminase [K01481; EC 3.5.3.15]
* Padi6 (130883965): protein-arginine deiminase [K01481; EC 3.5.3.15]
* Padi2 (130884080): protein-arginine deiminase [K01481; EC 3.5.3.15]
* Hal (130866536): histidine ammonia-lyase [K01745; EC 4.3.1.3]
* Ppp2r1a (130870400): serine/threonine-protein phosphatase 2A regulatory subunit A [K03456]
* Ppp2r1b (130873198): serine/threonine-protein phosphatase 2A regulatory subunit A [K03456]
* Ppp2r2c (130875953): serine/threonine-protein phosphatase 2A regulatory subunit B [K04354]
* Ppp2r2d (130879411): serine/threonine-protein phosphatase 2A regulatory subunit B [K04354]
* Ppp2r2a (130884908): serine/threonine-protein phosphatase 2A regulatory subunit B [K04354]
* Ppp2r2b (130886657): serine/threonine-protein phosphatase 2A regulatory subunit B [K04354]
* Ppp2cb (130862976): serine/threonine-protein phosphatase 2A catalytic subunit [K04382; EC 3.1.3.16]
* Ppp2ca (130877471): serine/threonine-protein phosphatase 2A catalytic subunit [K04382; EC 3.1.3.16]
* 130886701: serine/threonine-protein phosphatase 2A catalytic subunit [K04382; EC 3.1.3.16]
* Casp14 (130882311): caspase 14 [K04401; EC 3.4.22.-]
* Kdsr (130874321): 3-dehydrosphinganine reductase [K04708; EC 1.1.1.102]
* Tgm3 (130880980): transglutaminase 3 [K05620; EC 2.3.2.13]
* Tgm5 (130881275): transglutaminase 5 [K05622; EC 2.3.2.13]
* 130862697: claudin [K06087]
* Cldn23 (130862995): claudin [K06087]
* 130863023: claudin [K06087]
* Cldn11 (130865902): claudin [K06087]
* Cldn12 (130867131): claudin [K06087]
* Cldn20 (130867255): claudin [K06087]
* Cldn2 (130868087): claudin [K06087]
* Cldn1 (130871230): claudin [K06087]
* Cldn5 (130871516): claudin [K06087]
* Cldn4 (130871704): claudin [K06087]
* Cldn3 (130871741): claudin [K06087]
* Cldn15 (130871867): claudin [K06087]
* Cldn14 (130871954): claudin [K06087]
* Cldn16 (130872159): claudin [K06087]
* Cldn8 (130872188): claudin [K06087]
* Cldn17 (130872200): claudin [K06087]
* Cldn18 (130872975): claudin [K06087]
* Cldn25 (130873724): claudin [K06087]
* Cldn7 (130878111): claudin [K06087]
* Cldn9 (130878300): claudin [K06087]
* Cldn6 (130878354): claudin [K06087]
* Cldn19 (130884142): claudin [K06087]
* Cldn10 (130885335): claudin [K06087]
* Ocln (130887635): occludin [K06088]
* Col4a2 (130862691): collagen type IV alpha [K06237]
* Col4a1 (130862693): collagen type IV alpha [K06237]
* Col4a5 (130867409): collagen type IV alpha [K06237]
* Col4a6 (130867790): collagen type IV alpha [K06237]
* Col4a3 (130869607): collagen type IV alpha [K06237]
* Col4a4 (130869609): collagen type IV alpha [K06237]
* Lama5 (130880935): laminin, alpha 3/5 [K06240]
* Lama3 (130886874): laminin, alpha 3/5 [K06240]
* Lamb3 (130875200): laminin, beta 3 [K06244]
* Lamc2 (130874405): laminin, gamma 2 [K06246]
* Itga6 (130864510): integrin alpha 6 [K06485]
* Itgb4 (130876962): integrin beta 4 [K06525]
* Dsg1 (130886852): desmoglein 1 [K07596]
* Dsg2 (130886697): desmoglein 2 [K07597]
* Dsg3 (130886915): desmoglein 3 [K07598]
* Dsg4 (130886538): desmoglein 4 [K07599]
* Dsc1 (130886821): desmocollin 1 [K07600]
* Col17a1 (130879399): collagen type XVII alpha [K07603]
* 130877194: keratin, type I cytoskeletal 42 isoform X1 [K07604]
* 130877200: keratin, type I cytoskeletal 28 [K07604]
* Krt16 (130877225): keratin, type I cytoskeletal 16 isoform X1 [K07604]
* Krt12 (130877451): keratin, type I cytoskeletal 12 [K07604]
* Krt40 (130877867): keratin, type I cytoskeletal 40 isoform X1 [K07604]
* Alox12b (130878149): arachidonate 12-lipoxygenase (R-type) [K08021; EC 1.13.11.-]
* Prss8 (130880211): prostasin [K08664; EC 3.4.21.-]
* St14 (130873014): suppressor of tumorigenicity protein 14 [K08670; EC 3.4.21.109]
* Ephx2 (130884846): soluble epoxide hydrolase / lipid-phosphate phosphatase [K08726; EC 3.3.2.10, 3.1.3.76]
* Slc27a1 (130863251): solute carrier family 27 (fatty acid transporter), member 1/4 [K08745; EC 6.2.1.-]
* Slc27a4 (130864702): solute carrier family 27 (fatty acid transporter), member 1/4 [K08745; EC 6.2.1.-]
* Jup (130878304): junction plakoglobin [K10056]
* Elovl4 (130873018): elongation of very long chain fatty acids protein 4 [K10249; EC 2.3.1.199]
* Dsp (130885968): desmoplakin [K10381]
* Evpl (130877400): envoplakin [K10383]
* Loricrin (130890187): loricrin [K10385]
* Ppl (130878321): periplakin [K10386]
* Plec (130888463): plectin [K10388]
* Ppp2r3a (130873914): serine/threonine-protein phosphatase 2A regulatory subunit B'' [K11583]
* Ppp2r3c (130882393): serine/threonine-protein phosphatase 2A regulatory subunit B'' [K11583]
* Ppp2r5d (130862246): serine/threonine-protein phosphatase 2A regulatory subunit B' [K11584]
* Ppp2r5a (130874327): serine/threonine-protein phosphatase 2A regulatory subunit B' [K11584]
* Ppp2r5b (130879406): serine/threonine-protein phosphatase 2A regulatory subunit B' [K11584]
* Ppp2r5e (130882310): serine/threonine-protein phosphatase 2A regulatory subunit B' [K11584]
* Ppp2r5c (130883011): serine/threonine-protein phosphatase 2A regulatory subunit B' [K11584]
* Pkp2 (130871129): plakophilin 2 [K12642]
* Abhd5 (130873752): abhydrolase domain-containing protein 5 [K13699; EC 2.3.1.51]
* Gba2 (130888187): non-lysosomal glucosylceramidase [K17108; EC 3.2.1.45]
* S100a10 (130889831): protein S100-A10 [K17274]
* Aloxe3 (130878528): hydroperoxy icosatetraenoate dehydratase/isomerase [K18684; EC 4.2.1.152, 5.4.4.7]
* S100a9 (130890066): protein S100-A9 [K21128]
* Ephx3 (130882061): epoxide hydrolase 3 [K22368; EC 3.3.2.10]
* S100a2 (130890017): protein S100-A2 [K23759]
* S100a6 (130889833): protein S100-A6 [K23764]
* S100a13 (130889722): protein S100-A11/13 [K23765]
* S100a16 (130889797): protein S100-A16 [K23768]
* Sdr9c7 (130866510): short-chain dehydrogenase/reductase family 9C member 7 [K24425; EC 1.1.1.-]
* Asprv1 (130887519): retroviral-like aspartic protease 1 [K24552; EC 3.4.23.-]
* Cers3 (130865439): very-long-chain ceramide synthase / ultra-long-chain ceramide synthase [K24622; EC 2.3.1.297, 2.3.1.298]
* 130889301: small proline-rich protein 2G-like [K28331]
* 130889891: small proline-rich protein 2H [K28331]
* 130890194: late cornified envelope protein 3D-like [K28332]
* Kazn (130883510): kazrin [K28344]
* Pkp3 (130879807): plakophilin 3 [K28841]

This pathway is Cornified envelope formation - Chionomys nivalis (European snow vole).
KEGG pathway cnl04382
Class: Organismal Systems > Development and regeneration
